Other glycan degradation - Physcomitrium patens (spreading earthmoss)
KEGG pathway ppp00511
Organism: Physcomitrium patens (spreading earthmoss) (Eukaryotes > Plants > other Land plants > Mosses)
Projected from a reference pathway through KEGG orthologs, so not all of it need apply to this organism.
Class: Metabolism > Glycan biosynthesis and metabolism

Genes
- 112284787: uncharacterized protein LOC112284787 isoform X1 [K01190; EC 3.2.1.23]
- 112277962: beta-galactosidase 8-like isoform X1 [K12309; EC 3.2.1.23]
- 112290127: beta-galactosidase 8-like isoform X1 [K12309; EC 3.2.1.23]
- 112289256: beta-hexosaminidase 1-like [K12373; EC 3.2.1.52]
- 112295355: beta-hexosaminidase 2-like [K12373; EC 3.2.1.52]
- 112277393: alpha-mannosidase At3g26720-like [K01191; EC 3.2.1.24]
- 112283897: alpha-mannosidase At3g26720-like isoform X1 [K01191; EC 3.2.1.24]
- 112281157: cytosolic endo-beta-N-acetylglucosaminidase 1-like isoform X1 [K01227; EC 3.2.1.96]
- 112280114: putative alpha-L-fucosidase 1 isoform X1 [K01206; EC 3.2.1.51]
- 112295991: alpha-L-fucosidase 2-like isoform X1 [K15923; EC 3.2.1.51]
- 112278248: probable isoaspartyl peptidase/L-asparaginase 3 [K01444; EC 3.5.1.26]
- 112273264: non-lysosomal glucosylceramidase-like isoform X1 [K17108; EC 3.2.1.45]
- 112285550: non-lysosomal glucosylceramidase-like isoform X1 [K17108; EC 3.2.1.45]
